MapMan bin: Cellular respiration > oxidative phosphorylation > NADH dehydrogenase complex > module Q (electron output) > component NQO6/PSST
Species: Punica granatum
Database: MapMan bin assignment (PLAZA 5.0)
Identifier: 2.4.1.2.3
Parent bin: Cellular respiration > oxidative phosphorylation > NADH dehydrogenase complex > module Q (electron output)

Genes assigned to this bin (1):
- PGR031G2750
